Organism: Homo sapiens

Predicted complexes listed under this subunit:
- [this subunit], CLEC5A [hu.MAP3]
- [this subunit], EVA1C, SNX12 [hu.MAP3]
- [this subunit], CD276, CLEC5A [hu.MAP3]
- OR5H1, [this subunit], ATP5MC2, CLEC5A [hu.MAP3]
- [this subunit], ECEL1, CTAGE6, TLR10, B3GNT4, CCPG1 [hu.MAP3]

Subunit: TSPAN6